A KEGG organism pathway
Organism: Streptomyces cyclosori cg36
The steps and any description are KEGG's general ones. This genome's genes are matched to them by orthology.
Only part of this genome's gene assignments is listed here.

Reactions:
  L-Glutamate => gamma-L-Glutamyl-L-cysteine. ATP + L-Glutamate + L-Cysteine <=> ADP + Orthophosphate + gamma-L-Glutamyl-L-cysteine (R00894, EC 6.3.2.2). Catalysed by glutamate---cysteine ligase: egtA (AB5J87_05475).
  Cys-Gly => Glycine + L-Cysteine. Cys-Gly + H2O <=> L-Cysteine + Glycine (R00899, EC 3.4.11.2). Catalysed by aminopeptidase N: pepN (AB5J87_23200), pepN (AB5J87_23245).
  R-S-Cysteinylglycine => S-Substituted L-cysteine + Glycine. R-S-Cysteinylglycine + H2O <=> S-Substituted L-cysteine + Glycine (R04951, EC 3.4.11.2). Catalysed by aminopeptidase N: pepN.
  NADP+ => NADPH. 6-Phospho-D-gluconate + NADP+ <=> D-Ribulose 5-phosphate + CO2 + NADPH + H+ (R01528, EC 1.1.1.44). Catalysed by 6-phosphogluconate dehydrogenase: gndA (AB5J87_05675), gnd (AB5J87_18095).

Name of this pathway: Glutathione metabolism - Streptomyces cyclosori cg36
KEGG pathway aliq00480
Class: Metabolism > Metabolism of other amino acids
